Sphingolipid metabolism in Salpingoeca rosetta

Class: Lipid metabolism. Proteins placed by automatic annotation (unreviewed entries).

Other members. Genes: PTSG_10666 (F2UQ14)
